# Dioxin degradation - Pseudomonas nitroreducens
KEGG pathway pnt00621
Organism: Pseudomonas nitroreducens (Prokaryotes > Bacteria > other Gammaproteobacteria > Pseudomonas)
The steps and any description are KEGG's general ones. This genome's genes are matched to them by orthology.
Class: Metabolism > Xenobiotics biodegradation and metabolism

Reactions:
- 2-Hydroxy-6-oxo-6-phenylhexa-2,4-dienoate => 2-Hydroxy-2,4-pentadienoate + Benzoate. 2-Hydroxy-6-oxo-6-phenylhexa-2,4-dienoate + H2O <=> Benzoate + 2-Hydroxy-2,4-pentadienoate (R02606, EC 3.7.1.8). Catalysed by 2,6-dioxo-6-phenylhexa-3-enoate hydrolase: bphD (G5B91_07370).
- 2-Hydroxy-6-oxo-6-(4'-chlorophenyl)-hexa-2,4-dienoate => 2-Hydroxy-2,4-pentadienoate + 4-Chlorobenzoate. 2-Hydroxy-6-oxo-6-(4'-chlorophenyl)-hexa-2,4-dienoate + H2O <=> 4-Chlorobenzoate + 2-Hydroxy-2,4-pentadienoate (R05359, EC 3.7.1.8). Catalysed by 2,6-dioxo-6-phenylhexa-3-enoate hydrolase: bphD.
- 2-Hydroxy-2,4-pentadienoate => 4-Hydroxy-2-oxopentanoate. 2-Hydroxy-2,4-pentadienoate + H2O <=> 4-Hydroxy-2-oxopentanoate (R02601, EC 4.2.1.80). Catalysed by 2-keto-4-pentenoate hydratase: G5B91_10095; 2-oxopent-4-enoate/cis-2-oxohex-4-enoate hydratase: dmpE (G5B91_07425).
- 4-Hydroxy-2-oxopentanoate => Pyruvate + Acetaldehyde. Acetaldehyde + Pyruvate <=> 4-Hydroxy-2-oxopentanoate (R00750, EC 4.1.3.39). Catalysed by 4-hydroxy 2-oxovalerate aldolase: dmpG (G5B91_07435).
- Acetaldehyde => Acetyl-CoA. Acetaldehyde + CoA + NAD+ <=> Acetyl-CoA + NADH + H+ (R00228, EC 1.2.1.10). Catalysed by acetaldehyde dehydrogenase: G5B91_07430.
- 2-Hydroxymuconate <=> gamma-Oxalocrotonate (R03966, EC 5.3.2.6). Catalysed by 4-oxalocrotonate tautomerase: G5B91_07445, G5B91_15520, G5B91_19995.
- gamma-Oxalocrotonate => 2-Hydroxy-2,4-pentadienoate. gamma-Oxalocrotonate <=> 2-Hydroxy-2,4-pentadienoate + CO2 (R02602, EC 4.1.1.77). Catalysed by 2-oxo-3-hexenedioate decarboxylase: dmpH (G5B91_07440).
